Organism: Mus musculus (translated from human by orthology)
Modification: phosphorylation
Evidence: text mining, prediction, high-throughput screens or automatic expansion of pathway diagrams; not curated as such by hand; the effect may be indirect

Proteins and sites reported downstream:
- Nfkb1: Ser935 [NCI-PID]
- Nfkbia: Ser32 [NCI-PID]; Ser36 [NCI-PID]
- Rela: Ser276 [NCI-PID]; Ser534 [NCI-PID]; Ser538 [NCI-PID]

Upstream protein: Btrc
Protein name: F-box/WD repeat-containing protein 1A